L-serine biosynthesis in Halomonas caseinilytica

Class: Amino-acid biosynthesis. Proteins placed by automatic annotation (unreviewed entries).

Sub-pathway: L-serine from 3-phospho-D-glycerate
Step 1 of 3: phosphoglycerate dehydrogenase (EC 1.1.1.95); 2-oxoglutarate reductase (EC 1.1.1.399). Genes: SAMN05192556_10665 (A0A1M6W6J9)
  (2R)-3-phosphoglycerate + NAD(+) = 3-phosphooxypyruvate + NADH + H(+) [RHEA:12641]
  (R)-2-hydroxyglutarate + NAD(+) = 2-oxoglutarate + NADH + H(+) [RHEA:49612]
Step 2 of 3: phosphoserine transaminase (EC 2.6.1.52). Genes: serC (SAMN05192556_101749, A0A1M6PIP9)
  O-phospho-L-serine + 2-oxoglutarate = 3-phosphooxypyruvate + L-glutamate [RHEA:14329]
  4-(phosphooxy)-L-threonine + 2-oxoglutarate = (R)-3-hydroxy-2-oxo-4-phosphooxybutanoate + L-glutamate [RHEA:16573]
Step 3 of 3: phosphoserine phosphatase (EC 3.1.3.3). Genes: SAMN05192556_102431 (A0A1M6RWF7)
  O-phospho-D-serine + H2O = D-serine + phosphate [RHEA:24873]
  O-phospho-L-serine + H2O = L-serine + phosphate [RHEA:21208]
